Glycolysis / Gluconeogenesis in Listeria fleischmannii subsp coloradonensis TTU M1 001
Subsystem of EMBL GEMs Listeria fleischmannii subsp coloradonensis TTU M1 001, a genome-scale metabolic model of Listeria fleischmannii subsp coloradonensis TTU M1 001. It holds 17 reactions and 20 genes.
The model file names no subsystems; reactions are grouped by the subsystem or pathway that their identifiers have in BiGG, VMH, KEGG or MetaCyc, so a group may be only a fragment of its pathway.

1. Alcohol dehydrogenase (ethanol, NADP) (ALCD2y), EC 1.1.1.1, 1.1.1.184, 1.1.1.2
   Ethanol + NADP+ ⇌ Acetaldehyde + H+ + NADPH  (cytosol)

2. Glycine-cleavage complex (GCCc), EC 1.8.1.4
   NAD+ + Dihydrolipolprotein → H+ + NADH + Lipoylprotein  (cytosol)

3. L-lactate dehydrogenase (LDH_L), EC 1.1.1.27
   L-Lactate + NAD+ ⇌ H+ + NADH + Pyruvate  (cytosol)
   Genes: WP_007474948.1

4. Phosphoglycerate mutase (PGM), EC 5.4.2.12
   D-Glycerate 2-phosphate ⇌ 3-Phospho-D-glycerate  (cytosol)
   Genes: WP_007543139.1 or WP_007543437.1 or WP_007545947.1 or WP_007546820.1 or WP_007548000.1

5. Phosphoglycerate kinase (PGK), EC 2.7.2.3
   3-Phospho-D-glycerate + ATP ⇌ 3-Phospho-D-glyceroyl phosphate + ADP  (cytosol)
   Genes: WP_007546097.1

6. Glyceraldehyde-3-phosphate dehydrogenase (GAPD), EC 1.2.1.59
   Glyceraldehyde 3-phosphate + NAD+ + Phosphate ⇌ 3-Phospho-D-glyceroyl phosphate + H+ + NADH  (cytosol)
   Genes: WP_007475497.1

7. Glyceraldehyde-3-phosphate dehydrogenase (NAD(P)+) (phosphorylating) (GAPDi_nadp), EC 1.2.1.59
   3-Phospho-D-glyceroyl phosphate + H+ + NADPH → Glyceraldehyde 3-phosphate + NADP+ + Phosphate  (cytosol)
   Genes: WP_007544936.1

8. Fructose-bisphosphate aldolase (FBA), EC 4.1.2.13
   D-Fructose 1,6-bisphosphate ⇌ Dihydroxyacetone phosphate + Glyceraldehyde 3-phosphate  (cytosol)
   Genes: WP_007476837.1 or WP_007546747.1

9. Triose-phosphate isomerase (TPI), EC 5.3.1.1
   Dihydroxyacetone phosphate ⇌ Glyceraldehyde 3-phosphate  (cytosol)
   Genes: WP_007546095.1

10. Fructose-bisphosphatase (FBP), EC 3.1.3.11
   D-Fructose 1,6-bisphosphate + H2O → D-Fructose 6-phosphate + Phosphate  (cytosol)
   Genes: WP_007545785.1

11. Phosphofructokinase (PFK), EC 2.7.1.11
   ATP + D-Fructose 6-phosphate → ADP + D-Fructose 1,6-bisphosphate + H+  (cytosol)
   Genes: WP_007475187.1

12. Glucose-6-phosphate isomerase (PGI), EC 5.3.1.9
   D-Glucose 6-phosphate ⇌ D-Fructose 6-phosphate  (cytosol)
   Genes: WP_007546013.1

13. Glucose-6-phosphate phosphatase (G6PP), EC 3.1.3.9
   D-Glucose 6-phosphate + H2O → D-Glucose + Phosphate  (cytosol)
   Genes: WP_007548766.1

14. Hexokinase (D-glucose:ATP) (HEX1), EC 2.7.1.2
   ATP + D-Glucose → ADP + D-Glucose 6-phosphate + H+  (cytosol)
   Genes: WP_007544818.1 or WP_007546472.1

15. Glycogen phosphorylase (GLCP)
   Glycogen + Phosphate → D-Glucose 1-phosphate  (cytosol)

16. Glucose-1-phosphate adenylyltransferase (GLGC), EC 2.7.7.27
   ATP + D-Glucose 1-phosphate + H+ → ADPglucose + Diphosphate  (cytosol)
   Genes: WP_007472744.1

17. Glycogen synthase (ADPGlc) (GLCS1), EC 2.4.1.21
   ADPglucose → ADP + Glycogen + H+  (cytosol)
   Genes: WP_007545378.1

Genes: WP_007476837.1, WP_007546747.1, WP_007545785.1, WP_007548766.1, WP_007475497.1, WP_007544936.1, WP_007545378.1, WP_007472744.1, WP_007544818.1, WP_007546472.1, WP_007474948.1, WP_007475187.1, WP_007546013.1, WP_007546097.1, WP_007543139.1, WP_007543437.1, WP_007545947.1, WP_007546820.1, WP_007548000.1, WP_007546095.1